Peptide metabolism in Pseudobutyrivibrio ruminis AD2017
Subsystem of AGORA2 Pseudobutyrivibrio ruminis AD2017, a genome-scale metabolic model of Pseudobutyrivibrio ruminis AD2017, version 2.01. It holds 18 reactions and 3 genes.
Reactions are grouped by the subsystem they have in other AGORA2 strains.

1. Hydrolysis of L-alanyl-L-aspartate, EC 3.4.11.23
   L-alanyl-L-aspartate + H2O ⇌ L-alanine + L-aspartate  (cytoplasm)
   Genes: g.208698.CDS.296 or g.208698.CDS.1066 or g.208698.CDS.2353

2. Hydrolysis of L-alanyl-L-glutamine, EC 3.4.11.23
   L-alanyl-L-glutamine + H2O ⇌ L-alanine + L-glutamine  (cytoplasm)
   Genes: g.208698.CDS.296 or g.208698.CDS.1066 or g.208698.CDS.2353

3. Hydrolysis of L-alanyl-L-glutamate, EC 3.4.11.23
   L-alanyl-L-glutamate + H2O ⇌ L-alanine + L-glutamate  (cytoplasm)
   Genes: g.208698.CDS.296 or g.208698.CDS.1066 or g.208698.CDS.2353

4. Hydrolysis of L-alanylglycine, EC 3.4.11.23
   L-alanylglycine + H2O ⇌ L-alanine + Glycine  (cytoplasm)
   Genes: g.208698.CDS.1066 or g.208698.CDS.296 or g.208698.CDS.2353

5. Hydrolysis of L-alanyl-L-histidine, EC 3.4.11.23
   L-alanyl-L-histidine + H2O ⇌ L-alanine + L-histidine  (cytoplasm)
   Genes: g.208698.CDS.296 or g.208698.CDS.1066 or g.208698.CDS.2353

6. Hydrolysis of L-alanyl-L-leucine, EC 3.4.11.23
   L-alanyl-L-leucine + H2O ⇌ L-alanine + L-leucine  (cytoplasm)
   Genes: g.208698.CDS.1066 or g.208698.CDS.296 or g.208698.CDS.2353

7. Hydrolysis of L-alanyl-L-threonine, EC 3.4.11.23
   L-alanyl-L-threonine + H2O ⇌ L-alanine + L-threonine  (cytoplasm)
   Genes: g.208698.CDS.296 or g.208698.CDS.1066 or g.208698.CDS.2353

8. Hydrolysis of L-methionyl-L-alanine, EC 3.4.11.23
   H2O + L-methionyl-L-alanine ⇌ L-alanine + L-methionine  (cytoplasm)
   Genes: g.208698.CDS.1066 or g.208698.CDS.296 or g.208698.CDS.2353

9. Hydrolysis of Glycyl-L-methionine, EC 3.4.11.23
   Glycyl-L-methionine + H2O ⇌ Glycine + L-methionine  (cytoplasm)
   Genes: g.208698.CDS.1066 or g.208698.CDS.296 or g.208698.CDS.2353

10. Hydrolysis of Glycyl-L-asparagine, EC 3.4.11.23
   Glycyl-L-asparagine + H2O ⇌ L-asparagine + Glycine  (cytoplasm)
   Genes: g.208698.CDS.1066 or g.208698.CDS.296 or g.208698.CDS.2353

11. Hydrolysis of Glycyl-L-aspartate, EC 3.4.11.23
   Glycyl-L-aspartate + H2O ⇌ L-aspartate + Glycine  (cytoplasm)
   Genes: g.208698.CDS.296 or g.208698.CDS.1066 or g.208698.CDS.2353

12. Hydrolysis of Glycyl-L-glutamine, EC 3.4.11.23
   Glycyl-L-glutamine + H2O ⇌ L-glutamine + Glycine  (cytoplasm)
   Genes: g.208698.CDS.1066 or g.208698.CDS.296 or g.208698.CDS.2353

13. Hydrolysis of Glycyl-L-glutamate, EC 3.4.11.23
   Glycyl-L-glutamate + H2O ⇌ L-glutamate + Glycine  (cytoplasm)
   Genes: g.208698.CDS.296 or g.208698.CDS.1066 or g.208698.CDS.2353

14. Hydrolysis of Glycylleucine, EC 3.4.11.2
   Glycylleucine + H2O ⇌ Glycine + L-leucine  (cytoplasm)
   Genes: g.208698.CDS.1066 or g.208698.CDS.296 or g.208698.CDS.2353

15. Hydrolysis of Glycylphenylalanine, EC 3.4.11.2
   Glycylphenylalanine + H2O ⇌ Glycine + L-phenylalanine  (cytoplasm)
   Genes: g.208698.CDS.1066 or g.208698.CDS.296 or g.208698.CDS.2353

16. Hydrolysis of Prolylglycine, EC 3.4.13.18
   Glycylproline + H2O ⇌ Glycine + L-proline  (cytoplasm)
   Genes: g.208698.CDS.296 or g.208698.CDS.1066 or g.208698.CDS.2353

17. Hydrolysis of Glycyl-L-tyrosine, EC 3.4.11.23
   Glycyl-L-tyrosine + H2O ⇌ Glycine + L-tyrosine  (cytoplasm)
   Genes: g.208698.CDS.296 or g.208698.CDS.1066 or g.208698.CDS.2353

18. Gly-Cys aminopeptidase
   Gly-Cys + H2O → L-cysteine + Glycine  (cytoplasm)
   Genes: g.208698.CDS.296 or g.208698.CDS.1066 or g.208698.CDS.2353

Genes: g.208698.CDS.296, g.208698.CDS.1066, g.208698.CDS.2353